A KEGG organism pathway
Organism: Leucobacter insecticola (Prokaryotes > Bacteria > Actinomycetota > Leucobacter)
Derived from the reference map by orthology, which does not show that the pathway is active here.

Genes:
- G7067_06565: uracil-DNA glycosylase [K03648; EC 3.2.2.27]
- G7067_05025: A/G-specific adenine glycosylase [K03575; EC 3.2.2.31]
- mutM (G7067_10175): bifunctional DNA-formamidopyrimidine glycosylase/DNA-(apurinic or apyrimidinic site) lyase [K10563; EC 3.2.2.23, 4.2.99.18]
- G7067_01640: DNA-3-methyladenine glycosylase 2 family protein [K13529; EC 3.2.2.21]
- G7067_10680: DNA-3-methyladenine glycosylase I [K01246; EC 3.2.2.20]
- G7067_03695: exodeoxyribonuclease III [K01142; EC 3.1.11.2]
- G7067_03700: exodeoxyribonuclease III [K01142; EC 3.1.11.2]

This pathway is Base excision repair - Leucobacter insecticola.
KEGG pathway lins03410
Class: Genetic Information Processing > Replication and repair

Base excision repair (BER) is the predominant DNA damage repair pathway for the processing of small base lesions, derived from oxidation and alkylation damages. BER is normally defined as DNA repair initiated by lesion-specific DNA glycosylases and completed by either of the two sub-pathways: short-patch BER where only one nucleotide is replaced and long-patch BER where 2-13 nucleotides are replaced. Each sub-pathway of BER relies on the formation of protein complexes that assemble at the site of the DNA lesion and facilitate repair in a coordinated fashion. This process of complex formation appears to provide an increase in specificity and efficiency to the BER pathway, thereby facilitating the maintenance of genome integrity by preventing the accumulation of highly toxic repair intermediates.
